Organism: Neomesorhizobium albiziae. Proteins placed by automatic annotation (unreviewed entries).

Member: glucose-1-phosphate adenylyltransferase (EC 2.7.7.27). Genes: glgC (SAMN04488498_10833, A0A1I4AH09)
  alpha-D-glucose 1-phosphate + ATP + H(+) = ADP-alpha-D-glucose + diphosphate [RHEA:12120]
Member: starch synthase (EC 2.4.1.21). Genes: glgA (SAMN04488498_10834, A0A1I4AFR9)
  [(1->4)-alpha-D-glucosyl](n) + ADP-alpha-D-glucose = [(1->4)-alpha-D-glucosyl](n+1) + ADP + H(+) [RHEA:18189]
Other members. Genes: glgB (SAMN04488498_10832, A0A1I4AGF2)

Pathway: glycogen biosynthesis (glycan biosynthesis) in Neomesorhizobium albiziae.
